Lelliottia_amnigena_S20_bc20__testmultiplegenomes_RAST_fbamodel_SEED_model (TheMEMOLab/SalmonMicrobialGenomeAtlas_SMGA): Transport (part 3 of 4)
Organism: Lelliottia amnigena
220 reactions and 720 genes.
The model file names no subsystems; reactions are grouped by the subsystem or pathway that their identifiers have in BiGG, VMH, KEGG or MetaCyc, so a group may be only a fragment of its pathway.

98. L-alanine transport in via proton symport (rxn05496_c0)
   L-Alanine [extracellular_0] + H+ [extracellular_0] ⇌ L-Alanine [cytosol_0] + H+ [cytosol_0]
   Genes: Lelliottia_amnigena_S20_bc20__testmultiplegenomes.RAST.CDS.5314 or Lelliottia_amnigena_S20_bc20__testmultiplegenomes.RAST.CDS.5315

99. Gly-Cys ABC transporters (rxn12848_c0), EC 3.A.1.5.-
   H2O [cytosol_0] + ATP [cytosol_0] + Gly-Cys [extracellular_0] → ADP [cytosol_0] + Phosphate [cytosol_0] + H+ [cytosol_0] + Gly-Cys [cytosol_0]
   Genes: Lelliottia_amnigena_S20_bc20__testmultiplegenomes.RAST.CDS.550 or Lelliottia_amnigena_S20_bc20__testmultiplegenomes.RAST.CDS.5774 or Lelliottia_amnigena_S20_bc20__testmultiplegenomes.RAST.CDS.551

100. deoxyguanosine transport in via proton symport (periplasm) (rxn08323_c0)
   H+ [extracellular_0] + Deoxyguanosine [extracellular_0] ⇌ H+ [cytosol_0] + Deoxyguanosine [cytosol_0]
   Genes: Lelliottia_amnigena_S20_bc20__testmultiplegenomes.RAST.CDS.2906 or Lelliottia_amnigena_S20_bc20__testmultiplegenomes.RAST.CDS.2907

101. putrescine transport via ABC system (rxn05163_c0), EC 3.6.3.31
   H2O [cytosol_0] + ATP [cytosol_0] + Putrescine [extracellular_0] → ADP [cytosol_0] + Phosphate [cytosol_0] + H+ [cytosol_0] + Putrescine [cytosol_0]
   Genes: ((Lelliottia_amnigena_S20_bc20__testmultiplegenomes.RAST.CDS.7735 or Lelliottia_amnigena_S20_bc20__testmultiplegenomes.RAST.CDS.7734) and Lelliottia_amnigena_S20_bc20__testmultiplegenomes.RAST.CDS.7733 and (Lelliottia_amnigena_S20_bc20__testmultiplegenomes.RAST.CDS.7736 or Lelliottia_amnigena_S20_bc20__testmultiplegenomes.RAST.CDS.7737)) or (Lelliottia_amnigena_S20_bc20__testmultiplegenomes.RAST.CDS.7206 or Lelliottia_amnigena_S20_bc20__testmultiplegenomes.RAST.CDS.7207) or (Lelliottia_amnigena_S20_bc20__testmultiplegenomes.RAST.CDS.7208 or Lelliottia_amnigena_S20_bc20__testmultiplegenomes.RAST.CDS.7209) or (Lelliottia_amnigena_S20_bc20__testmultiplegenomes.RAST.CDS.7741 or Lelliottia_amnigena_S20_bc20__testmultiplegenomes.RAST.CDS.7742 or Lelliottia_amnigena_S20_bc20__testmultiplegenomes.RAST.CDS.7739 or Lelliottia_amnigena_S20_bc20__testmultiplegenomes.RAST.CDS.7740) or (Lelliottia_amnigena_S20_bc20__testmultiplegenomes.RAST.CDS.7202 or Lelliottia_amnigena_S20_bc20__testmultiplegenomes.RAST.CDS.7203 or Lelliottia_amnigena_S20_bc20__testmultiplegenomes.RAST.CDS.7201) or (Lelliottia_amnigena_S20_bc20__testmultiplegenomes.RAST.CDS.7204 or Lelliottia_amnigena_S20_bc20__testmultiplegenomes.RAST.CDS.7205)

102. D glucuronate transport via proton symport reversible (rxn05574_c0), EC 2.A.1.14.-
   H+ [extracellular_0] + Glucuronate [extracellular_0] ⇌ H+ [cytosol_0] + Glucuronate [cytosol_0]
   Genes: Lelliottia_amnigena_S20_bc20__testmultiplegenomes.RAST.CDS.7809 or Lelliottia_amnigena_S20_bc20__testmultiplegenomes.RAST.CDS.7812 or Lelliottia_amnigena_S20_bc20__testmultiplegenomes.RAST.CDS.7808 or Lelliottia_amnigena_S20_bc20__testmultiplegenomes.RAST.CDS.3209

103. Xanthine ion-coupled transport (rxn05202_c0), EC 2.A.40.-.-
   H+ [extracellular_0] + XAN [extracellular_0] ⇌ H+ [cytosol_0] + XAN [cytosol_0]
   Genes: (Lelliottia_amnigena_S20_bc20__testmultiplegenomes.RAST.CDS.4421 or Lelliottia_amnigena_S20_bc20__testmultiplegenomes.RAST.CDS.4422) or (Lelliottia_amnigena_S20_bc20__testmultiplegenomes.RAST.CDS.4421 or Lelliottia_amnigena_S20_bc20__testmultiplegenomes.RAST.CDS.4422)

104. oligopeptide transporting ATPase (rxn05547_c0), EC 3.6.3.23, 3.A.1.5.-
   H2O [cytosol_0] + ATP [cytosol_0] + Gly-Gln [extracellular_0] → ADP [cytosol_0] + Phosphate [cytosol_0] + H+ [cytosol_0] + Gly-Gln [cytosol_0]
   Genes: Lelliottia_amnigena_S20_bc20__testmultiplegenomes.RAST.CDS.5774

105. L-asparagine transport in via proton symport (rxn05508_c0)
   H+ [extracellular_0] + L-Asparagine [extracellular_0] ⇌ H+ [cytosol_0] + L-Asparagine [cytosol_0]
   Genes: Lelliottia_amnigena_S20_bc20__testmultiplegenomes.RAST.CDS.5803 or Lelliottia_amnigena_S20_bc20__testmultiplegenomes.RAST.CDS.5804 or Lelliottia_amnigena_S20_bc20__testmultiplegenomes.RAST.CDS.5805

106. deoxyinosine transport in via proton symport (periplasm) (rxn08343_c0)
   H+ [extracellular_0] + Deoxyinosine [extracellular_0] ⇌ H+ [cytosol_0] + Deoxyinosine [cytosol_0]
   Genes: Lelliottia_amnigena_S20_bc20__testmultiplegenomes.RAST.CDS.2906 or Lelliottia_amnigena_S20_bc20__testmultiplegenomes.RAST.CDS.2907

107. L arabinose transport via ABC system (rxn05173_c0)
   H2O [cytosol_0] + ATP [cytosol_0] + L-Arabinose [extracellular_0] → ADP [cytosol_0] + Phosphate [cytosol_0] + H+ [cytosol_0] + L-Arabinose [cytosol_0]
   Genes: Lelliottia_amnigena_S20_bc20__testmultiplegenomes.RAST.CDS.1906 or Lelliottia_amnigena_S20_bc20__testmultiplegenomes.RAST.CDS.1907 or Lelliottia_amnigena_S20_bc20__testmultiplegenomes.RAST.CDS.1908

108. ATP phosphohydrolase disaccharide importing (rxn05608_c0), EC 3.6.3.18
   H2O [cytosol_0] + ATP [cytosol_0] + Amylotriose [extracellular_0] → ADP [cytosol_0] + Phosphate [cytosol_0] + H+ [cytosol_0] + Amylotriose [cytosol_0]
   Genes: (Lelliottia_amnigena_S20_bc20__testmultiplegenomes.RAST.CDS.4773 or Lelliottia_amnigena_S20_bc20__testmultiplegenomes.RAST.CDS.4774 or Lelliottia_amnigena_S20_bc20__testmultiplegenomes.RAST.CDS.4772 or Lelliottia_amnigena_S20_bc20__testmultiplegenomes.RAST.CDS.4775 or Lelliottia_amnigena_S20_bc20__testmultiplegenomes.RAST.CDS.4776) or Lelliottia_amnigena_S20_bc20__testmultiplegenomes.RAST.CDS.4771

109. D galacturonate transport via proton symport reversible (rxn05673_c0), EC 2.A.1.14.-
   H+ [extracellular_0] + D-Galacturonate [extracellular_0] ⇌ H+ [cytosol_0] + D-Galacturonate [cytosol_0]
   Genes: Lelliottia_amnigena_S20_bc20__testmultiplegenomes.RAST.CDS.7808 or Lelliottia_amnigena_S20_bc20__testmultiplegenomes.RAST.CDS.3209 or Lelliottia_amnigena_S20_bc20__testmultiplegenomes.RAST.CDS.7809 or Lelliottia_amnigena_S20_bc20__testmultiplegenomes.RAST.CDS.7812

110. D alanine transport via proton symport (rxn05494_c0), EC 2.A.3.1.-
   H+ [extracellular_0] + D-Alanine [extracellular_0] ⇌ H+ [cytosol_0] + D-Alanine [cytosol_0]
   Genes: (Lelliottia_amnigena_S20_bc20__testmultiplegenomes.RAST.CDS.5658 or Lelliottia_amnigena_S20_bc20__testmultiplegenomes.RAST.CDS.5657) or (Lelliottia_amnigena_S20_bc20__testmultiplegenomes.RAST.CDS.5657 or Lelliottia_amnigena_S20_bc20__testmultiplegenomes.RAST.CDS.5658)

111. ATP phosphohydrolase polar amino acid importing (rxn05152_c0), EC 3.6.3.21
   H2O [cytosol_0] + ATP [cytosol_0] + L-Aspartate [extracellular_0] → ADP [cytosol_0] + Phosphate [cytosol_0] + L-Aspartate [cytosol_0] + H+ [cytosol_0]
   Genes: (Lelliottia_amnigena_S20_bc20__testmultiplegenomes.RAST.CDS.8127 or Lelliottia_amnigena_S20_bc20__testmultiplegenomes.RAST.CDS.8126) or Lelliottia_amnigena_S20_bc20__testmultiplegenomes.RAST.CDS.8123 or (Lelliottia_amnigena_S20_bc20__testmultiplegenomes.RAST.CDS.8125 or Lelliottia_amnigena_S20_bc20__testmultiplegenomes.RAST.CDS.8124) or (Lelliottia_amnigena_S20_bc20__testmultiplegenomes.RAST.CDS.8122 or Lelliottia_amnigena_S20_bc20__testmultiplegenomes.RAST.CDS.8121)

112. D-galactonate transport via proton symport (periplasm) (rxn08578_c0)
   H+ [extracellular_0] + D-Galactonate [extracellular_0] ⇌ H+ [cytosol_0] + D-Galactonate [cytosol_0]
   Genes: Lelliottia_amnigena_S20_bc20__testmultiplegenomes.RAST.CDS.6399 or Lelliottia_amnigena_S20_bc20__testmultiplegenomes.RAST.CDS.4299

113. K plus importing ATPase (rxn08762_c0), EC 3.6.3.10, 3.6.3.12, 7.2.2.d
   H2O [cytosol_0] + ATP [cytosol_0] + K+ [extracellular_0] → ADP [cytosol_0] + Phosphate [cytosol_0] + H+ [cytosol_0] + K+ [cytosol_0]
   Genes: Lelliottia_amnigena_S20_bc20__testmultiplegenomes.RAST.CDS.8084 or Lelliottia_amnigena_S20_bc20__testmultiplegenomes.RAST.CDS.8085 or Lelliottia_amnigena_S20_bc20__testmultiplegenomes.RAST.CDS.8083

114. iron (II) transport via diffusion (extracellular to periplasm) (rxn08475_c0)
   Fe2+ [cytosol_0] ⇌ Fe2+ [extracellular_0]
   Genes: (Lelliottia_amnigena_S20_bc20__testmultiplegenomes.RAST.CDS.7410 or Lelliottia_amnigena_S20_bc20__testmultiplegenomes.RAST.CDS.7409 or Lelliottia_amnigena_S20_bc20__testmultiplegenomes.RAST.CDS.7408) or (Lelliottia_amnigena_S20_bc20__testmultiplegenomes.RAST.CDS.3681 or Lelliottia_amnigena_S20_bc20__testmultiplegenomes.RAST.CDS.3682 or Lelliottia_amnigena_S20_bc20__testmultiplegenomes.RAST.CDS.3683)

115. Maltose-ABC transport (rxn05170_c0), EC 3.6.3.18, 3.6.3.19, 3.A.1.1.-
   H2O [cytosol_0] + ATP [cytosol_0] + Maltose [extracellular_0] → ADP [cytosol_0] + Phosphate [cytosol_0] + H+ [cytosol_0] + Maltose [cytosol_0]
   Genes: Lelliottia_amnigena_S20_bc20__testmultiplegenomes.RAST.CDS.4770 or (Lelliottia_amnigena_S20_bc20__testmultiplegenomes.RAST.CDS.2784 or Lelliottia_amnigena_S20_bc20__testmultiplegenomes.RAST.CDS.384 or Lelliottia_amnigena_S20_bc20__testmultiplegenomes.RAST.CDS.2783 or Lelliottia_amnigena_S20_bc20__testmultiplegenomes.RAST.CDS.383 or Lelliottia_amnigena_S20_bc20__testmultiplegenomes.RAST.CDS.382) or (Lelliottia_amnigena_S20_bc20__testmultiplegenomes.RAST.CDS.4774 or Lelliottia_amnigena_S20_bc20__testmultiplegenomes.RAST.CDS.4773 or Lelliottia_amnigena_S20_bc20__testmultiplegenomes.RAST.CDS.4776 or Lelliottia_amnigena_S20_bc20__testmultiplegenomes.RAST.CDS.4775 or Lelliottia_amnigena_S20_bc20__testmultiplegenomes.RAST.CDS.4772) or (Lelliottia_amnigena_S20_bc20__testmultiplegenomes.RAST.CDS.4768 or Lelliottia_amnigena_S20_bc20__testmultiplegenomes.RAST.CDS.4767 or Lelliottia_amnigena_S20_bc20__testmultiplegenomes.RAST.CDS.4769 or Lelliottia_amnigena_S20_bc20__testmultiplegenomes.RAST.CDS.4766) or (Lelliottia_amnigena_S20_bc20__testmultiplegenomes.RAST.CDS.382 or Lelliottia_amnigena_S20_bc20__testmultiplegenomes.RAST.CDS.2781 or Lelliottia_amnigena_S20_bc20__testmultiplegenomes.RAST.CDS.384 or Lelliottia_amnigena_S20_bc20__testmultiplegenomes.RAST.CDS.2782 or Lelliottia_amnigena_S20_bc20__testmultiplegenomes.RAST.CDS.383) or Lelliottia_amnigena_S20_bc20__testmultiplegenomes.RAST.CDS.4771 or Lelliottia_amnigena_S20_bc20__testmultiplegenomes.RAST.CDS.4765

116. Isethionate transport via ABC system (rxn05594_c0)
   H2O [cytosol_0] + ATP [cytosol_0] + Isethionate [extracellular_0] → ADP [cytosol_0] + Phosphate [cytosol_0] + H+ [cytosol_0] + Isethionate [cytosol_0]
   Genes: (Lelliottia_amnigena_S20_bc20__testmultiplegenomes.RAST.CDS.7562 or Lelliottia_amnigena_S20_bc20__testmultiplegenomes.RAST.CDS.7563) or Lelliottia_amnigena_S20_bc20__testmultiplegenomes.RAST.CDS.7566 or Lelliottia_amnigena_S20_bc20__testmultiplegenomes.RAST.CDS.7567

117. butanesulfonate transport via ABC system (rxn05512_c0)
   H2O [cytosol_0] + ATP [cytosol_0] + butanesulfonate [extracellular_0] → ADP [cytosol_0] + Phosphate [cytosol_0] + H+ [cytosol_0] + butanesulfonate [cytosol_0]
   Genes: (Lelliottia_amnigena_S20_bc20__testmultiplegenomes.RAST.CDS.7562 or Lelliottia_amnigena_S20_bc20__testmultiplegenomes.RAST.CDS.7563) or Lelliottia_amnigena_S20_bc20__testmultiplegenomes.RAST.CDS.7566 or Lelliottia_amnigena_S20_bc20__testmultiplegenomes.RAST.CDS.7567

118. Glycine betaine transport via ABC system (rxn05181_c0), EC 3.A.1.12.-
   H2O [cytosol_0] + ATP [cytosol_0] + BET [extracellular_0] → ADP [cytosol_0] + Phosphate [cytosol_0] + H+ [cytosol_0] + BET [cytosol_0]
   Genes: (Lelliottia_amnigena_S20_bc20__testmultiplegenomes.RAST.CDS.1357 or Lelliottia_amnigena_S20_bc20__testmultiplegenomes.RAST.CDS.1355 or Lelliottia_amnigena_S20_bc20__testmultiplegenomes.RAST.CDS.1356) or Lelliottia_amnigena_S20_bc20__testmultiplegenomes.RAST.CDS.1354 or Lelliottia_amnigena_S20_bc20__testmultiplegenomes.RAST.CDS.1353 or (Lelliottia_amnigena_S20_bc20__testmultiplegenomes.RAST.CDS.2463 or Lelliottia_amnigena_S20_bc20__testmultiplegenomes.RAST.CDS.2464) or (Lelliottia_amnigena_S20_bc20__testmultiplegenomes.RAST.CDS.2458 or Lelliottia_amnigena_S20_bc20__testmultiplegenomes.RAST.CDS.2457) or (Lelliottia_amnigena_S20_bc20__testmultiplegenomes.RAST.CDS.2459 or Lelliottia_amnigena_S20_bc20__testmultiplegenomes.RAST.CDS.2461 or Lelliottia_amnigena_S20_bc20__testmultiplegenomes.RAST.CDS.2460) or Lelliottia_amnigena_S20_bc20__testmultiplegenomes.RAST.CDS.1358

119. Glycine betaine transport via proton symport reversible (rxn05579_c0), EC 2.A.1.6.-
   H+ [extracellular_0] + BET [extracellular_0] ⇌ H+ [cytosol_0] + BET [cytosol_0]
   Genes: Lelliottia_amnigena_S20_bc20__testmultiplegenomes.RAST.CDS.4884 or Lelliottia_amnigena_S20_bc20__testmultiplegenomes.RAST.CDS.4882 or Lelliottia_amnigena_S20_bc20__testmultiplegenomes.RAST.CDS.5310 or Lelliottia_amnigena_S20_bc20__testmultiplegenomes.RAST.CDS.5311 or Lelliottia_amnigena_S20_bc20__testmultiplegenomes.RAST.CDS.4883

120. L-tryptophan transport in via proton symport (rxn05663_c0), EC 2.A.3.1.-
   L-Tryptophan [extracellular_0] + H+ [extracellular_0] ⇌ L-Tryptophan [cytosol_0] + H+ [cytosol_0]
   Genes: (Lelliottia_amnigena_S20_bc20__testmultiplegenomes.RAST.CDS.3276 or Lelliottia_amnigena_S20_bc20__testmultiplegenomes.RAST.CDS.3275) or (Lelliottia_amnigena_S20_bc20__testmultiplegenomes.RAST.CDS.5108 or Lelliottia_amnigena_S20_bc20__testmultiplegenomes.RAST.CDS.5109 or Lelliottia_amnigena_S20_bc20__testmultiplegenomes.RAST.CDS.5110 or Lelliottia_amnigena_S20_bc20__testmultiplegenomes.RAST.CDS.5111 or Lelliottia_amnigena_S20_bc20__testmultiplegenomes.RAST.CDS.5112)

121. Gly-Try ABC transporters (rxn12851_c0), EC 3.A.1.5.-
   H2O [cytosol_0] + ATP [cytosol_0] + Gly-Tyr [extracellular_0] → ADP [cytosol_0] + Phosphate [cytosol_0] + H+ [cytosol_0] + Gly-Tyr [cytosol_0]
   Genes: Lelliottia_amnigena_S20_bc20__testmultiplegenomes.RAST.CDS.5774

122. sulfate transporting ATPase (rxn05153_c0), EC 3.6.3.25
   H2O [cytosol_0] + ATP [cytosol_0] + Sulfate [extracellular_0] → ADP [cytosol_0] + Phosphate [cytosol_0] + Sulfate [cytosol_0] + H+ [cytosol_0]
   Genes: (Lelliottia_amnigena_S20_bc20__testmultiplegenomes.RAST.CDS.1006 and (Lelliottia_amnigena_S20_bc20__testmultiplegenomes.RAST.CDS.1008 or Lelliottia_amnigena_S20_bc20__testmultiplegenomes.RAST.CDS.1007) and (Lelliottia_amnigena_S20_bc20__testmultiplegenomes.RAST.CDS.1003 or Lelliottia_amnigena_S20_bc20__testmultiplegenomes.RAST.CDS.1005 or Lelliottia_amnigena_S20_bc20__testmultiplegenomes.RAST.CDS.1002 or Lelliottia_amnigena_S20_bc20__testmultiplegenomes.RAST.CDS.1004) and (Lelliottia_amnigena_S20_bc20__testmultiplegenomes.RAST.CDS.1009 or Lelliottia_amnigena_S20_bc20__testmultiplegenomes.RAST.CDS.1011 or Lelliottia_amnigena_S20_bc20__testmultiplegenomes.RAST.CDS.1010)) or (Lelliottia_amnigena_S20_bc20__testmultiplegenomes.RAST.CDS.1025 or Lelliottia_amnigena_S20_bc20__testmultiplegenomes.RAST.CDS.1027 or Lelliottia_amnigena_S20_bc20__testmultiplegenomes.RAST.CDS.1026)

123. ATP phosphohydrolase ferric ion transporting (rxn05195_c0), EC 3.6.3.30, 7.2.2.e
   H2O [cytosol_0] + ATP [cytosol_0] + fe3 [extracellular_0] → ADP [cytosol_0] + Phosphate [cytosol_0] + H+ [cytosol_0] + fe3 [cytosol_0]
   Genes: unknown gene

124. Tetradecanoate transport via proton symport (rxn10163_c0)
   H+ [extracellular_0] + Myristic acid [extracellular_0] ⇌ H+ [cytosol_0] + Myristic acid [cytosol_0]
   Genes: Lelliottia_amnigena_S20_bc20__testmultiplegenomes.RAST.CDS.1080 or Lelliottia_amnigena_S20_bc20__testmultiplegenomes.RAST.CDS.6095 or Lelliottia_amnigena_S20_bc20__testmultiplegenomes.RAST.CDS.6097 or Lelliottia_amnigena_S20_bc20__testmultiplegenomes.RAST.CDS.6096

125. D glucarate transport via proton symport reversible (rxn05572_c0), EC 2.A.3.1.-
   H+ [extracellular_0] + D-Glucarate [extracellular_0] ⇌ H+ [cytosol_0] + D-Glucarate [cytosol_0]
   Genes: Lelliottia_amnigena_S20_bc20__testmultiplegenomes.RAST.CDS.3240 or Lelliottia_amnigena_S20_bc20__testmultiplegenomes.RAST.CDS.2681 or Lelliottia_amnigena_S20_bc20__testmultiplegenomes.RAST.CDS.3239

126. phosphonate transporting ATPase (rxn13892_c0), EC 3.6.3.28, 7.3.2.2
   H2O [cytosol_0] + ATP [cytosol_0] + Phosphonate [extracellular_0] → ADP [cytosol_0] + Phosphate [cytosol_0] + H+ [cytosol_0] + Phosphonate [cytosol_0]
   Genes: Lelliottia_amnigena_S20_bc20__testmultiplegenomes.RAST.CDS.4867 or Lelliottia_amnigena_S20_bc20__testmultiplegenomes.RAST.CDS.4866 or Lelliottia_amnigena_S20_bc20__testmultiplegenomes.RAST.CDS.4865

127. manganese transport in via proton symport (rxn05618_c0), EC 2.A.55.-.-
   Mn2+ [extracellular_0] + H+ [extracellular_0] → Mn2+ [cytosol_0] + H+ [cytosol_0]
   Genes: Lelliottia_amnigena_S20_bc20__testmultiplegenomes.RAST.CDS.1054

128. Guanosine ion-coupled transport (rxn05204_c0)
   H+ [extracellular_0] + Guanosine [extracellular_0] ⇌ H+ [cytosol_0] + Guanosine [cytosol_0]
   Genes: Lelliottia_amnigena_S20_bc20__testmultiplegenomes.RAST.CDS.2906 or Lelliottia_amnigena_S20_bc20__testmultiplegenomes.RAST.CDS.2907

129. L-methionine S-oxide transport via ABC system (rxn05613_c0)
   H2O [cytosol_0] + ATP [cytosol_0] + L-Methionine S-oxide [extracellular_0] → ADP [cytosol_0] + Phosphate [cytosol_0] + H+ [cytosol_0] + L-Methionine S-oxide [cytosol_0]
   Genes: (Lelliottia_amnigena_S20_bc20__testmultiplegenomes.RAST.CDS.43 or Lelliottia_amnigena_S20_bc20__testmultiplegenomes.RAST.CDS.44 or Lelliottia_amnigena_S20_bc20__testmultiplegenomes.RAST.CDS.460 or Lelliottia_amnigena_S20_bc20__testmultiplegenomes.RAST.CDS.6868 or Lelliottia_amnigena_S20_bc20__testmultiplegenomes.RAST.CDS.6867 or Lelliottia_amnigena_S20_bc20__testmultiplegenomes.RAST.CDS.459 or Lelliottia_amnigena_S20_bc20__testmultiplegenomes.RAST.CDS.461) and (Lelliottia_amnigena_S20_bc20__testmultiplegenomes.RAST.CDS.457 or Lelliottia_amnigena_S20_bc20__testmultiplegenomes.RAST.CDS.40 or Lelliottia_amnigena_S20_bc20__testmultiplegenomes.RAST.CDS.458 or Lelliottia_amnigena_S20_bc20__testmultiplegenomes.RAST.CDS.6870 or Lelliottia_amnigena_S20_bc20__testmultiplegenomes.RAST.CDS.6869)

130. chloride (Cl-1) transport via diffusion (extracellular to periplasm) (rxn08234_c0)
   Cl- [cytosol_0] ⇌ Cl- [extracellular_0]
   Genes: (Lelliottia_amnigena_S20_bc20__testmultiplegenomes.RAST.CDS.4042 or Lelliottia_amnigena_S20_bc20__testmultiplegenomes.RAST.CDS.4040 or Lelliottia_amnigena_S20_bc20__testmultiplegenomes.RAST.CDS.5306 or Lelliottia_amnigena_S20_bc20__testmultiplegenomes.RAST.CDS.5305 or Lelliottia_amnigena_S20_bc20__testmultiplegenomes.RAST.CDS.1061 or Lelliottia_amnigena_S20_bc20__testmultiplegenomes.RAST.CDS.1062 or Lelliottia_amnigena_S20_bc20__testmultiplegenomes.RAST.CDS.4041) or (Lelliottia_amnigena_S20_bc20__testmultiplegenomes.RAST.CDS.4042 or Lelliottia_amnigena_S20_bc20__testmultiplegenomes.RAST.CDS.5306 or Lelliottia_amnigena_S20_bc20__testmultiplegenomes.RAST.CDS.4040 or Lelliottia_amnigena_S20_bc20__testmultiplegenomes.RAST.CDS.1061 or Lelliottia_amnigena_S20_bc20__testmultiplegenomes.RAST.CDS.5305 or Lelliottia_amnigena_S20_bc20__testmultiplegenomes.RAST.CDS.1062 or Lelliottia_amnigena_S20_bc20__testmultiplegenomes.RAST.CDS.4041)

131. Mercury (Hg+2) ABC transporter (periplasm) (rxn08715_c0)
   H2O [cytosol_0] + ATP [cytosol_0] + Hg2+ [cytosol_0] → ADP [cytosol_0] + Phosphate [cytosol_0] + H+ [cytosol_0] + Hg2+ [extracellular_0]
   Genes: Lelliottia_amnigena_S20_bc20__testmultiplegenomes.RAST.CDS.68 or Lelliottia_amnigena_S20_bc20__testmultiplegenomes.RAST.CDS.3793 or Lelliottia_amnigena_S20_bc20__testmultiplegenomes.RAST.CDS.67 or Lelliottia_amnigena_S20_bc20__testmultiplegenomes.RAST.CDS.3794 or Lelliottia_amnigena_S20_bc20__testmultiplegenomes.RAST.CDS.70 or Lelliottia_amnigena_S20_bc20__testmultiplegenomes.RAST.CDS.69 or Lelliottia_amnigena_S20_bc20__testmultiplegenomes.RAST.CDS.3796 or Lelliottia_amnigena_S20_bc20__testmultiplegenomes.RAST.CDS.3795 or Lelliottia_amnigena_S20_bc20__testmultiplegenomes.RAST.CDS.3792 or Lelliottia_amnigena_S20_bc20__testmultiplegenomes.RAST.CDS.71

132. oligopeptide transporting ATPase (rxn05544_c0), EC 3.6.3.23, 3.A.1.5.-
   H2O [cytosol_0] + ATP [cytosol_0] + Ala-Leu [extracellular_0] → ADP [cytosol_0] + Phosphate [cytosol_0] + H+ [cytosol_0] + Ala-Leu [cytosol_0]
   Genes: Lelliottia_amnigena_S20_bc20__testmultiplegenomes.RAST.CDS.5774

133. D-malate transport in via proton symport (rxn05603_c0)
   H+ [extracellular_0] + D-Malate [extracellular_0] ⇌ H+ [cytosol_0] + D-Malate [cytosol_0]
   Genes: Lelliottia_amnigena_S20_bc20__testmultiplegenomes.RAST.CDS.3873 or Lelliottia_amnigena_S20_bc20__testmultiplegenomes.RAST.CDS.3874

134. oligopeptide transporting ATPase (rxn05537_c0), EC 3.6.3.23
   H2O [cytosol_0] + ATP [cytosol_0] + gly-asp-L [extracellular_0] → ADP [cytosol_0] + Phosphate [cytosol_0] + H+ [cytosol_0] + gly-asp-L [cytosol_0]
   Genes: Lelliottia_amnigena_S20_bc20__testmultiplegenomes.RAST.CDS.5774

135. ATP phosphohydrolase polar amino acid importing (rxn05154_c0), EC 3.6.3.21, 3.A.1.3.-
   H2O [cytosol_0] + ATP [cytosol_0] + L-Arginine [extracellular_0] → ADP [cytosol_0] + Phosphate [cytosol_0] + L-Arginine [cytosol_0] + H+ [cytosol_0]
   Genes: Lelliottia_amnigena_S20_bc20__testmultiplegenomes.RAST.CDS.7723 or Lelliottia_amnigena_S20_bc20__testmultiplegenomes.RAST.CDS.7720 or Lelliottia_amnigena_S20_bc20__testmultiplegenomes.RAST.CDS.7724 or (Lelliottia_amnigena_S20_bc20__testmultiplegenomes.RAST.CDS.7722 or Lelliottia_amnigena_S20_bc20__testmultiplegenomes.RAST.CDS.7721) or Lelliottia_amnigena_S20_bc20__testmultiplegenomes.RAST.CDS.7725

136. monosaccharide transporting ATPase (rxn05160_c0), EC 3.6.3.17
   H2O [cytosol_0] + ATP [cytosol_0] + D-Ribose [extracellular_0] → ADP [cytosol_0] + Phosphate [cytosol_0] + H+ [cytosol_0] + D-Ribose [cytosol_0]
   Genes: (Lelliottia_amnigena_S20_bc20__testmultiplegenomes.RAST.CDS.4229 or Lelliottia_amnigena_S20_bc20__testmultiplegenomes.RAST.CDS.4230) or Lelliottia_amnigena_S20_bc20__testmultiplegenomes.RAST.CDS.4228 or Lelliottia_amnigena_S20_bc20__testmultiplegenomes.RAST.CDS.4232 or Lelliottia_amnigena_S20_bc20__testmultiplegenomes.RAST.CDS.4231

137. Hypoxanthine ion-coupled transport (rxn05201_c0)
   H+ [extracellular_0] + HYXN [extracellular_0] ⇌ H+ [cytosol_0] + HYXN [cytosol_0]
   Genes: Lelliottia_amnigena_S20_bc20__testmultiplegenomes.RAST.CDS.4819

138. sulfoacetate transport via ABC system (rxn05656_c0)
   H2O [cytosol_0] + ATP [cytosol_0] + Sulfoacetate [extracellular_0] → ADP [cytosol_0] + Phosphate [cytosol_0] + H+ [cytosol_0] + Sulfoacetate [cytosol_0]
   Genes: (Lelliottia_amnigena_S20_bc20__testmultiplegenomes.RAST.CDS.7563 or Lelliottia_amnigena_S20_bc20__testmultiplegenomes.RAST.CDS.7562) or Lelliottia_amnigena_S20_bc20__testmultiplegenomes.RAST.CDS.7566 or Lelliottia_amnigena_S20_bc20__testmultiplegenomes.RAST.CDS.7567

139. Dipeptide transport via ABC system (gly-pro-L) (rxn05538_c0), EC 3.A.1.5.-
   H2O [cytosol_0] + ATP [cytosol_0] + gly-pro-L [extracellular_0] → ADP [cytosol_0] + Phosphate [cytosol_0] + H+ [cytosol_0] + gly-pro-L [cytosol_0]
   Genes: Lelliottia_amnigena_S20_bc20__testmultiplegenomes.RAST.CDS.5774

140. thiosulfate transport via ABC system (rxn05176_c0), EC 3.6.3.25, 7.3.2.d
   H2O [cytosol_0] + ATP [cytosol_0] + H2S2O3 [extracellular_0] → ADP [cytosol_0] + Phosphate [cytosol_0] + H+ [cytosol_0] + H2S2O3 [cytosol_0]
   Genes: (Lelliottia_amnigena_S20_bc20__testmultiplegenomes.RAST.CDS.1010 or Lelliottia_amnigena_S20_bc20__testmultiplegenomes.RAST.CDS.1011 or Lelliottia_amnigena_S20_bc20__testmultiplegenomes.RAST.CDS.1009) or (Lelliottia_amnigena_S20_bc20__testmultiplegenomes.RAST.CDS.1005 or Lelliottia_amnigena_S20_bc20__testmultiplegenomes.RAST.CDS.1003 or Lelliottia_amnigena_S20_bc20__testmultiplegenomes.RAST.CDS.1004 or Lelliottia_amnigena_S20_bc20__testmultiplegenomes.RAST.CDS.1002)

141. maltohexaose transport via ABC system (periplasm) (rxn08869_c0)
   H2O [cytosol_0] + ATP [cytosol_0] + Maltohexaose [extracellular_0] → ADP [cytosol_0] + Phosphate [cytosol_0] + H+ [cytosol_0] + Maltohexaose [cytosol_0]
   Genes: (Lelliottia_amnigena_S20_bc20__testmultiplegenomes.RAST.CDS.4774 or Lelliottia_amnigena_S20_bc20__testmultiplegenomes.RAST.CDS.4773 or Lelliottia_amnigena_S20_bc20__testmultiplegenomes.RAST.CDS.4776 or Lelliottia_amnigena_S20_bc20__testmultiplegenomes.RAST.CDS.4775 or Lelliottia_amnigena_S20_bc20__testmultiplegenomes.RAST.CDS.4772) or Lelliottia_amnigena_S20_bc20__testmultiplegenomes.RAST.CDS.4771

142. Gly-Leu ABC transporters (rxn12849_c0), EC 3.A.1.5.-
   H2O [cytosol_0] + ATP [cytosol_0] + Gly-Leu [extracellular_0] → ADP [cytosol_0] + Phosphate [cytosol_0] + H+ [cytosol_0] + Gly-Leu [cytosol_0]
   Genes: Lelliottia_amnigena_S20_bc20__testmultiplegenomes.RAST.CDS.5774

143. TYRt6 (rxn05301_c0), EC 2.A.3.1.-
   H+ [extracellular_0] + L-Tyrosine [extracellular_0] ⇌ H+ [cytosol_0] + L-Tyrosine [cytosol_0]
   Genes: (Lelliottia_amnigena_S20_bc20__testmultiplegenomes.RAST.CDS.5109 or Lelliottia_amnigena_S20_bc20__testmultiplegenomes.RAST.CDS.5108 or Lelliottia_amnigena_S20_bc20__testmultiplegenomes.RAST.CDS.5112 or Lelliottia_amnigena_S20_bc20__testmultiplegenomes.RAST.CDS.5111 or Lelliottia_amnigena_S20_bc20__testmultiplegenomes.RAST.CDS.5110) or Lelliottia_amnigena_S20_bc20__testmultiplegenomes.RAST.CDS.1891

144. potassium transport out via proton antiport (rxn05596_c0), EC 2.A.37.-.-
   H+ [extracellular_0] + K+ [cytosol_0] → H+ [cytosol_0] + K+ [extracellular_0]
   Genes: (Lelliottia_amnigena_S20_bc20__testmultiplegenomes.RAST.CDS.3563 or Lelliottia_amnigena_S20_bc20__testmultiplegenomes.RAST.CDS.3562 or Lelliottia_amnigena_S20_bc20__testmultiplegenomes.RAST.CDS.3560) or (Lelliottia_amnigena_S20_bc20__testmultiplegenomes.RAST.CDS.5272 or Lelliottia_amnigena_S20_bc20__testmultiplegenomes.RAST.CDS.5274 or Lelliottia_amnigena_S20_bc20__testmultiplegenomes.RAST.CDS.5273)

145. ABC type manganese permease complex (rxn05149_c0), EC 3.6.3.35, 3.A.1.15.-, 7.2.2.c
   H2O [cytosol_0] + ATP [cytosol_0] + Mn2+ [extracellular_0] → ADP [cytosol_0] + Phosphate [cytosol_0] + Mn2+ [cytosol_0] + H+ [cytosol_0]
   Genes: (Lelliottia_amnigena_S20_bc20__testmultiplegenomes.RAST.CDS.8292 or Lelliottia_amnigena_S20_bc20__testmultiplegenomes.RAST.CDS.8291) and Lelliottia_amnigena_S20_bc20__testmultiplegenomes.RAST.CDS.8288 and Lelliottia_amnigena_S20_bc20__testmultiplegenomes.RAST.CDS.8293 and (Lelliottia_amnigena_S20_bc20__testmultiplegenomes.RAST.CDS.8289 or Lelliottia_amnigena_S20_bc20__testmultiplegenomes.RAST.CDS.8290)

146. Vitamin ABC transport (rxn05187_c0)
   H2O [cytosol_0] + ATP [cytosol_0] + Vitamin B12 [extracellular_0] → ADP [cytosol_0] + Phosphate [cytosol_0] + H+ [cytosol_0] + Vitamin B12 [cytosol_0]
   Genes: (Lelliottia_amnigena_S20_bc20__testmultiplegenomes.RAST.CDS.5016 or Lelliottia_amnigena_S20_bc20__testmultiplegenomes.RAST.CDS.5018 or Lelliottia_amnigena_S20_bc20__testmultiplegenomes.RAST.CDS.5017) or Lelliottia_amnigena_S20_bc20__testmultiplegenomes.RAST.CDS.7005 or (Lelliottia_amnigena_S20_bc20__testmultiplegenomes.RAST.CDS.6965 or Lelliottia_amnigena_S20_bc20__testmultiplegenomes.RAST.CDS.6966 or Lelliottia_amnigena_S20_bc20__testmultiplegenomes.RAST.CDS.6967)

147. Dipeptide transport via ABC system (gly-glu) (rxn05534_c0)
   H2O [cytosol_0] + ATP [cytosol_0] + gly-glu-L [extracellular_0] → ADP [cytosol_0] + Phosphate [cytosol_0] + H+ [cytosol_0] + gly-glu-L [cytosol_0]
   Genes: Lelliottia_amnigena_S20_bc20__testmultiplegenomes.RAST.CDS.5774

148. methanesulfonate transport via ABC system (rxn05621_c0)
   H2O [cytosol_0] + ATP [cytosol_0] + methanesulfonate [extracellular_0] → ADP [cytosol_0] + Phosphate [cytosol_0] + H+ [cytosol_0] + methanesulfonate [cytosol_0]
   Genes: (Lelliottia_amnigena_S20_bc20__testmultiplegenomes.RAST.CDS.7562 or Lelliottia_amnigena_S20_bc20__testmultiplegenomes.RAST.CDS.7563) or Lelliottia_amnigena_S20_bc20__testmultiplegenomes.RAST.CDS.7566 or Lelliottia_amnigena_S20_bc20__testmultiplegenomes.RAST.CDS.7567

149. oligopeptide transporting ATPase (rxn05540_c0), EC 3.6.3.23, 3.A.1.5.-
   H2O [cytosol_0] + ATP [cytosol_0] + Ala-Gln [extracellular_0] → ADP [cytosol_0] + Phosphate [cytosol_0] + H+ [cytosol_0] + Ala-Gln [cytosol_0]
   Genes: Lelliottia_amnigena_S20_bc20__testmultiplegenomes.RAST.CDS.5774

150. Uracil permease (rxn05197_c0), EC 2.A.40.-.-
   H+ [extracellular_0] + Uracil [extracellular_0] ⇌ H+ [cytosol_0] + Uracil [cytosol_0]
   Genes: (Lelliottia_amnigena_S20_bc20__testmultiplegenomes.RAST.CDS.7446 or Lelliottia_amnigena_S20_bc20__testmultiplegenomes.RAST.CDS.7447 or Lelliottia_amnigena_S20_bc20__testmultiplegenomes.RAST.CDS.7448) or (Lelliottia_amnigena_S20_bc20__testmultiplegenomes.RAST.CDS.926 or Lelliottia_amnigena_S20_bc20__testmultiplegenomes.RAST.CDS.927 or Lelliottia_amnigena_S20_bc20__testmultiplegenomes.RAST.CDS.928) or (Lelliottia_amnigena_S20_bc20__testmultiplegenomes.RAST.CDS.927 or Lelliottia_amnigena_S20_bc20__testmultiplegenomes.RAST.CDS.928 or Lelliottia_amnigena_S20_bc20__testmultiplegenomes.RAST.CDS.926)

151. ATP phosphohydrolase polar amino acid importing (rxn05155_c0), EC 3.6.3.21, 7.4.2.1
   H2O [cytosol_0] + ATP [cytosol_0] + L-Glutamine [extracellular_0] → ADP [cytosol_0] + Phosphate [cytosol_0] + L-Glutamine [cytosol_0] + H+ [cytosol_0]
   Genes: (Lelliottia_amnigena_S20_bc20__testmultiplegenomes.RAST.CDS.7860 or Lelliottia_amnigena_S20_bc20__testmultiplegenomes.RAST.CDS.7861) or Lelliottia_amnigena_S20_bc20__testmultiplegenomes.RAST.CDS.7858 or Lelliottia_amnigena_S20_bc20__testmultiplegenomes.RAST.CDS.7859

152. L-glutamine reversible transport via proton symport (rxn09678_c0)
   H+ [extracellular_0] + L-Glutamine [extracellular_0] ⇌ L-Glutamine [cytosol_0] + H+ [cytosol_0]
   Genes: unknown gene

153. Dipeptide transport via ABC system (met-ala) (rxn05536_c0), EC 3.A.1.5.-
   H2O [cytosol_0] + ATP [cytosol_0] + met-L-ala-L [extracellular_0] → ADP [cytosol_0] + Phosphate [cytosol_0] + H+ [cytosol_0] + met-L-ala-L [cytosol_0]
   Genes: Lelliottia_amnigena_S20_bc20__testmultiplegenomes.RAST.CDS.5774

154. Dipeptide transport via ABC system (gly-asn) (rxn05546_c0), EC 3.A.1.5.-
   H2O [cytosol_0] + ATP [cytosol_0] + gly-asn-L [extracellular_0] → ADP [cytosol_0] + Phosphate [cytosol_0] + H+ [cytosol_0] + gly-asn-L [cytosol_0]
   Genes: Lelliottia_amnigena_S20_bc20__testmultiplegenomes.RAST.CDS.5774

155. Octadecanoate transport via proton symport (rxn10161_c0)
   H+ [extracellular_0] + ocdca [extracellular_0] ⇌ H+ [cytosol_0] + ocdca [cytosol_0]
   Genes: Lelliottia_amnigena_S20_bc20__testmultiplegenomes.RAST.CDS.6097 or Lelliottia_amnigena_S20_bc20__testmultiplegenomes.RAST.CDS.6096 or Lelliottia_amnigena_S20_bc20__testmultiplegenomes.RAST.CDS.1080 or Lelliottia_amnigena_S20_bc20__testmultiplegenomes.RAST.CDS.6095

156. Methanol diffusion (rxn10570_c0)
   Methanol [extracellular_0] ⇌ Methanol [cytosol_0]
   Genes: unknown gene

157. Potassium uptake (rxn05206_c0), EC 1.A.1.-.-
   K+ [cytosol_0] → K+ [extracellular_0]
   Genes: Lelliottia_amnigena_S20_bc20__testmultiplegenomes.RAST.CDS.7863 or Lelliottia_amnigena_S20_bc20__testmultiplegenomes.RAST.CDS.7865 or Lelliottia_amnigena_S20_bc20__testmultiplegenomes.RAST.CDS.7866 or Lelliottia_amnigena_S20_bc20__testmultiplegenomes.RAST.CDS.7864